Nicotinate and nicotinamide metabolism - Algoriphagus sanaruensis
KEGG pathway alm00760
Organism: Algoriphagus sanaruensis (Prokaryotes > Bacteria > Bacteroidota > Algoriphagus)
Genes are placed on KEGG's reference pathway by orthology. The organism may not use every step.
Class: Metabolism > Metabolism of cofactors and vitamins

[NAD biosynthesis, aspartate => quinolinate => NAD (module M00115, partly present)]
(1) L-Aspartate => Iminoaspartate. Reaction R00481 or R07410 or R07407. No gene is listed for this step.
(2) Iminoaspartate => Quinolinate. Reaction R04292. No gene is listed for this step.
(3) Quinolinate => Nicotinate D-ribonucleotide. Nicotinate D-ribonucleotide + Diphosphate + CO2 <=> Quinolinate + 5-Phospho-alpha-D-ribose 1-diphosphate (R03348, EC 2.4.2.19). Catalysed by nicotinate-nucleotide pyrophosphorylase (carboxylating): AO498_03060.
(4) Nicotinate D-ribonucleotide <=> Deamino-NAD+. ATP + Nicotinate D-ribonucleotide <=> Diphosphate + Deamino-NAD+ (R03005, EC 2.7.7.18). Catalysed by nicotinate-nucleotide adenylyltransferase: AO498_04990.
(5) Deamino-NAD+ => NAD+. ATP + Deamino-NAD+ + L-Glutamine + H2O <=> AMP + Diphosphate + NAD+ + L-Glutamate (R00257, EC 6.3.5.1). Catalysed by NAD+ synthase (glutamine-hydrolysing): AO498_13215.

[Further reactions]
* Succinate semialdehyde => Succinate. Succinate semialdehyde + NAD+ + H2O <=> Succinate + NADH + H+ (R00713, EC 1.2.1.16). Catalysed by succinate-semialdehyde dehydrogenase / glutarate-semialdehyde dehydrogenase: AO498_06450.
* Succinate semialdehyde => Succinate. Succinate semialdehyde + NADP+ + H2O <=> Succinate + NADPH + H+ (R00714, EC 1.2.1.16, 1.2.1.79). Catalysed by succinate-semialdehyde dehydrogenase / glutarate-semialdehyde dehydrogenase: AO498_06450.
* Nicotinate D-ribonucleotide <=> Nicotinate. Nicotinate D-ribonucleotide + Diphosphate + ADP + Orthophosphate <=> Nicotinate + 5-Phospho-alpha-D-ribose 1-diphosphate + ATP + H2O + H+ (R01724, EC 6.3.4.21). Catalysed by nicotinate phosphoribosyltransferase: AO498_12640.
* Nicotinate D-ribonucleotide => Nicotinate D-ribonucleoside. Nicotinate D-ribonucleotide + H2O <=> Nicotinate D-ribonucleoside + Orthophosphate (R03346, EC 3.1.3.5). Catalysed by 5'/3'-nucleotidase: AO498_12505.
* Nicotinate D-ribonucleoside <=> Nicotinate. Nicotinate D-ribonucleoside + Orthophosphate <=> Nicotinate + alpha-D-Ribose 1-phosphate + H+ (R02295, EC 2.4.2.1). Catalysed by purine-nucleoside phosphorylase: AO498_04850.
* Nicotinamide => Nicotinate. Nicotinamide + H2O <=> Nicotinate + Ammonia (R01268, EC 3.5.1.19). Catalysed by nicotinamidase/pyrazinamidase: AO498_12635.
* Nicotinamide D-ribonucleotide <=> NAD+. ATP + Nicotinamide D-ribonucleotide <=> Diphosphate + NAD+ (R00137, EC 2.7.7.18). Catalysed by nicotinate-nucleotide adenylyltransferase: AO498_04990.
* NAD+ => NADP+. ATP + NAD+ <=> ADP + NADP+ (R00104, EC 2.7.1.23). Catalysed by NAD+ kinase: ppnK (AO498_01555).
* NAD+ => Nicotinamide. NAD+ + Histone N6-acetyl-L-lysine + H2O <=> Nicotinamide + Histone-L-lysine + O-Acetyl-ADP-ribose + H+ (R10633, EC 2.3.1.286). Catalysed by NAD-dependent protein deacetylase/lipoamidase: AO498_12925.
* NAD+ => Nicotinamide. NAD+ + Protein N6-acetyl-L-lysine + H2O <=> Nicotinamide + Protein lysine + O-Acetyl-ADP-ribose + H+ (R10634, EC 2.3.1.286). Catalysed by NAD-dependent protein deacetylase/lipoamidase: AO498_12925.
* NAD+ <=> NADP+. NADPH + NAD+ + H+ <=> NADP+ + NADH + H+ (R13176, EC 7.1.1.1). Catalysed by proton-translocating NAD(P)+ transhydrogenase subunit alpha: AO498_14930, AO498_14935; proton-translocating NAD(P)+ transhydrogenase subunit beta: AO498_14925.
* Nicotinamide D-ribonucleotide => Nicotinamide-beta-riboside. Nicotinamide D-ribonucleotide + H2O <=> Nicotinamide-beta-riboside + Orthophosphate (R02323, EC 3.1.3.5). Catalysed by 5'/3'-nucleotidase: AO498_12505.
* Nicotinamide-beta-riboside <=> Nicotinamide. Nicotinamide-beta-riboside + Orthophosphate <=> Nicotinamide + alpha-D-Ribose 1-phosphate (R02294, EC 2.4.2.1). Catalysed by purine-nucleoside phosphorylase: AO498_04850.
